A KEGG organism pathway
Organism: Chlamydia poikilotherma (Prokaryotes > Bacteria > Chlamydiota > Chlamydia)
Derived from the reference map by orthology, which does not show that the pathway is active here.

Reactions
* Glycine => L-Serine. 5,10-Methylenetetrahydrofolate + Glycine + H2O <=> Tetrahydrofolate + L-Serine (R00945, EC 2.1.2.1). Catalysed by glycine hydroxymethyltransferase: glyA (C834K_0243).
* Glycine => Ammonia. Glycine + Tetrahydrofolate + NAD+ <=> 5,10-Methylenetetrahydrofolate + Ammonia + CO2 + NADH + H+ (R01221, EC 1.4.1.27). Catalysed by dihydrolipoyl dehydrogenase: pdhD (C834K_0961); glycine cleavage system H protein: gcvH (C834K_0380).
* (S)-Malate <=> Oxaloacetate. (S)-Malate + NAD+ <=> Oxaloacetate + NADH + H+ (R00342, EC 1.1.1.37). Catalysed by malate dehydrogenase: mdh (C834K_0755).

Name of this pathway: Glyoxylate and dicarboxylate metabolism - Chlamydia poikilotherma
KEGG pathway chla00630
Class: Metabolism > Carbohydrate metabolism
